Organism: Faecalitalea cylindroides. Proteins placed by automatic annotation (unreviewed entries).

Sub-pathway: 2-oxobutanoate from L-threonine
Step 1 of 1: threonine ammonia-lyase (EC 4.3.1.19). Genes: B5F14_09475 (A0A1Y4LRC3)
  L-threonine = 2-oxobutanoate + NH4(+) [RHEA:22108]

Sub-pathway: L-isoleucine from 2-oxobutanoate
Step 1 of 4: acetolactate synthase (EC 2.2.1.6). Genes: B5F14_09450 (A0A1Y4LJB1), B5F14_09455 (A0A1Y4LJC4)
  2 pyruvate + H(+) = (2S)-2-acetolactate + CO2 [RHEA:25249]
Step 2 of 4: ketol-acid reductoisomerase (NADP(+)) (EC 1.1.1.86); ketol-acid reductoisomerase [NAD(P)(+)] (EC 1.1.1.383). Genes: ilvC (B5F14_09460, A0A1Y4LMP7)
  (2R)-2,3-dihydroxy-3-methylbutanoate + NADP(+) = (2S)-2-acetolactate + NADPH + H(+) [RHEA:22068]
  (2R,3R)-2,3-dihydroxy-3-methylpentanoate + NADP(+) = (S)-2-ethyl-2-hydroxy-3-oxobutanoate + NADPH + H(+) [RHEA:13493]
Step 3 of 4: dihydroxy-acid dehydratase (EC 4.2.1.9). Genes: ilvD (B5F14_09465, A0A1Y4LLQ0)
  (2R)-2,3-dihydroxy-3-methylbutanoate = 3-methyl-2-oxobutanoate + H2O [RHEA:24809]
  (2R,3R)-2,3-dihydroxy-3-methylpentanoate = (S)-3-methyl-2-oxopentanoate + H2O [RHEA:27694]
Step 4 of 4: branched-chain-amino-acid transaminase (EC 2.6.1.42). Genes: B5F14_07230 (A0A1Y4LSK1)
  L-valine + 2-oxoglutarate = 3-methyl-2-oxobutanoate + L-glutamate [RHEA:24813]
  L-isoleucine + 2-oxoglutarate = (S)-3-methyl-2-oxopentanoate + L-glutamate [RHEA:24801]
  L-leucine + 2-oxoglutarate = 4-methyl-2-oxopentanoate + L-glutamate [RHEA:18321]

Pathway: L-isoleucine biosynthesis (amino-acid biosynthesis) in Faecalitalea cylindroides.
